N-acetylmuramate degradation in Blautia liquoris

Class: Amino-sugar metabolism. Proteins placed by automatic annotation (unreviewed entries).

Member: N-acetylmuramic acid 6-phosphate etherase (EC 4.2.1.126). Genes: murQ (INP51_02840, A0A7M2RI32)
  N-acetyl-D-muramate 6-phosphate + H2O = N-acetyl-D-glucosamine 6-phosphate + (R)-lactate [RHEA:26410]
